Organism: Thalictrum thalictroides. Proteins placed by automatic annotation (unreviewed entries).

Sub-pathway: 2-oxobutanoate from L-threonine
Step 1 of 1: threonine ammonia-lyase (EC 4.3.1.19). Genes: FRX31_019312 (A0A7J6W1P6)
  L-threonine = 2-oxobutanoate + NH4(+) [RHEA:22108]

Sub-pathway: L-isoleucine from 2-oxobutanoate
Step 1 of 4: acetolactate synthase (EC 2.2.1.6). Genes: FRX31_014366 (A0A7J6WGI7), FRX31_005762 (A0A7J6X4H2)
  2 pyruvate + H(+) = (2S)-2-acetolactate + CO2 [RHEA:25249]
Step 2 of 4: ketol-acid reductoisomerase (NADP(+)) (EC 1.1.1.86); ketol-acid reductoisomerase [NAD(P)(+)] (EC 1.1.1.383). Genes: FRX31_020196 (A0A7J6W0C9), FRX31_018247 (A0A7J6W5F0)
  (2R)-2,3-dihydroxy-3-methylbutanoate + NADP(+) = (2S)-2-acetolactate + NADPH + H(+) [RHEA:22068]
  (2R,3R)-2,3-dihydroxy-3-methylpentanoate + NADP(+) = (S)-2-ethyl-2-hydroxy-3-oxobutanoate + NADPH + H(+) [RHEA:13493]
Step 3 of 4: dihydroxy-acid dehydratase (EC 4.2.1.9). Genes: FRX31_028301 (A0A7J6VAK1)
  (2R)-2,3-dihydroxy-3-methylbutanoate = 3-methyl-2-oxobutanoate + H2O [RHEA:24809]
  (2R,3R)-2,3-dihydroxy-3-methylpentanoate = (S)-3-methyl-2-oxopentanoate + H2O [RHEA:27694]

Not placed at a step:
Other members. Genes: FRX31_002033 (A0A7J6XI05)

Pathway: L-isoleucine biosynthesis (amino-acid biosynthesis) in Thalictrum thalictroides.
